Fatty acid oxidation in Paraprevotella xylaniphila YIT 11841
Subsystem of AGORA2 Paraprevotella xylaniphila YIT 11841, a genome-scale metabolic model of Paraprevotella xylaniphila YIT 11841, version 2.01. It holds 3 reactions and 3 genes.
Reactions are grouped by the subsystem they have in other AGORA2 strains.

1. Acetyl Coenzyme A Carboxylase, EC 6.4.1.2
   Acetyl-CoA + ATP + Bicarbonate -> ADP + proton + Malonyl-CoA + hydrogenphosphate  (cytoplasm)
   Genes: 762982.3.peg.268
   Rhea 11311; KEGG R00742; MetaNetX MNXR95219

2. Malonyl Coenzyme A-Acp Transacylase, EC 2.3.1.85
   acyl carrier protein + Malonyl-CoA <-> Coenzyme A + Malonyl-[acyl-carrier protein]  (cytoplasm)
   Genes: 762982.3.peg.268
   MetaNetX MNXR35619

3. Acetyl Coenzyme A Acp Transacylase, EC 2.3.1.38
   acyl carrier protein + Acetyl-CoA <-> Acetyl-ACP + Coenzyme A  (cytoplasm)
   Genes: g.3278.peg.1941 and g.3278.peg.399
   MetaNetX MNXR35617

Genes: 762982.3.peg.268, g.3278.peg.1941, g.3278.peg.399